EMBL GEMs Lactobacillus aquaticus DSM 21051: Exchange and demand reactions
Organism: Lactobacillus aquaticus DSM 21051
134 reactions.

Boundary reactions, extracellular space, both ways: D-Glucose; H2O; H+; 2 Hydroxymethyl phenol; L-Leucine; L-Alanine; Chloride; L-alanine-D-glutamate-meso-2,6-diaminoheptanedioate-D-alanine; Dextrin; L-Arabinose; L Arabinitol; 4-Aminobutanoate; Acetaldehyde; Acetate; Choline; Phosphate; Riboflavin; Ammonium; Adenine; 2-Oxoglutarate; L-Malate; D-Alanyl-D-alanine; D-Alanine; L-Glutamine; Glycine; L-Serine; L-Threonine; L-Arginine; Cys-Gly; N-Acetyl-D-glucosamine(anhydrous)N-Acetylmuramic acid; D Arabinose; Fe3+; Arbutin; L-Lysine; Ornithine; Potassium; L-Proline; Beta-Alanine; Cellobiose; Methanol; Alpha Methyl D glucoside; Beta Methylglucoside; Butyrate (n-C4:0); Benzoate; Calcium; Catechol; Choline sulfate; Magnesium; Mn2+; Co2+; Zinc; Succinate; Formate; Cold adapted KDO(2)-lipid (A); CO2; L-Carnitine; Cytosine; Cu2+; O2; L-Glutamate; Cytidine; Deoxyribose; D-Serine; Ethanol; H2; Fe2+; D-Fructose; Galactitol; D-Glucosamine; Reduced glutathione; D-Gluconate; D-Glucuronate; Glycerol 3-phosphate; D-Glyceraldehyde; Glycine betaine; Glycerol; Oxidized glutathione; Hydrogen peroxide; Guanine; Hydrogen sulfide; L-Histidine; 4-Hydroxyphenylacetate; Hydroquinone; Hypoxanthine; L-Isoleucine; Myo-Inositol; Lactose; Maltoheptaose; D-Mannose; Two linked disacharide pentapeptide murein units (uncrosslinked, middle of chain); Two disacharide linked murein units, pentapeptide crosslinked tetrapeptide (A2pm->D-ala) (middle of chain); Two disacharide linked murein units, pentapeptide corsslinked tripeptide (A2pm->A2pm) (middle of chain); Three linked disacharide pentapeptide murein units (uncrosslinked, middle of chain); Three disacharide linked murein units (pentapeptide crosslinked tetrapeptide (A2pm->D-ala) tetrapeptide corsslinked tetrapeptide (A2pm->D-ala)) (middle of chain); Melibiose; L-Methionine; L Methionine S oxide; L methionine R oxide; S-Methyl-L-methionine; D-Mannitol; Undecaprenyl-diphospho-N-acetylmuramoyl-(N-acetylglucosamine)-L-ala-D-glu-meso-2,6-diaminopimeloyl-D-ala-D-ala; Undecaprenyl diphosphate; Nitrite; Nitrate; Uridine; Undecaprenyl diphosphate galactose-rhamnose-mannose-abequose-acetyl; Phthiocerol dimycocerosate A (Mtb); Propionate (n-C3:0); Putrescine; Pyruvate; Sulfate; Urate; L-Valine; Raffinose; Ribitol; Spermidine; Urea; Salmochelin-S4-Fe-III; Salmochelin-S4; Salicin; D-Sorbitol; Shikimate; Sulfite; Sulfur; Sucrose; Thiamin; Thymidine; Toluene; Trehalose; Thiosulfate; Undecaprenyl phosphate; Uracil; Xanthine.
Boundary reactions, cytosol, leaves the system: (2R,4S)-2-methyl-2,3,3,4-tetrahydroxytetrahydrofuran.